Pathway: Propanoate metabolism - Verrucomicrobium sp. GAS474
KEGG pathway veg00640
Organism: Verrucomicrobium sp. GAS474 (Prokaryotes > Bacteria > Verrucomicrobiota > Verrucomicrobium)
The steps and any description are KEGG's general ones. This genome's genes are matched to them by orthology.
Class: Metabolism > Carbohydrate metabolism

[Reactions]
  Oxaloacetate + Propanoyl-CoA <=> 2-Methylcitrate. 2-Methylcitrate + CoA <=> Propanoyl-CoA + Oxaloacetate + H2O (R00931, EC 2.3.3.5). Catalysed by 2-methylcitrate synthase: SAMN05444156_2030.
  (Z)-But-2-ene-1,2,3-tricarboxylate <=> (2S,3R)-3-Hydroxybutane-1,2,3-tricarboxylate. (2S,3R)-3-Hydroxybutane-1,2,3-tricarboxylate <=> (Z)-But-2-ene-1,2,3-tricarboxylate + H2O (R04425, EC 4.2.1.99). Catalysed by aconitate hydratase A / 2-methylisocitrate dehydratase: SAMN05444156_2336.
  Propanoyl-CoA <=> Propionyladenylate. Propionyladenylate + CoA <=> AMP + Propanoyl-CoA (R00926, EC 6.2.1.1). Catalysed by acetyl-CoA synthetase: SAMN05444156_0527.
  Propionyladenylate <=> Propanoate. ATP + Propanoate <=> Diphosphate + Propionyladenylate (R01354, EC 6.2.1.1). Catalysed by acetyl-CoA synthetase: SAMN05444156_0527.
  Propanoyl phosphate <=> Propanoyl-CoA. Propanoyl-CoA + Orthophosphate <=> Propanoyl phosphate + CoA (R00921, EC 2.3.1.8). Catalysed by phosphate acetyltransferase: SAMN05444156_1051.
  Enzyme N6-(dihydrolipoyl)lysine => Enzyme N6-(lipoyl)lysine. Enzyme N6-(dihydrolipoyl)lysine + NAD+ <=> Enzyme N6-(lipoyl)lysine + NADH + H+ (R07618, EC 1.8.1.4). Catalysed by dihydrolipoyl dehydrogenase: SAMN05444156_0683, SAMN05444156_1601.
  Propanoate <=> Propanoyl phosphate. ATP + Propanoate <=> ADP + Propanoyl phosphate (R01353, EC 2.7.2.1). Catalysed by acetate kinase: SAMN05444156_2512.
  beta-Alanine <=> 3-Oxopropanoate. beta-Alanine + 2-Oxoglutarate <=> 3-Oxopropanoate + L-Glutamate (R00908, EC 2.6.1.19). Catalysed by 4-aminobutyrate aminotransferase / (S)-3-amino-2-methylpropionate transaminase / 5-aminovalerate transaminase: SAMN05444156_1317.
  Acetyl-CoA => Malonyl-CoA. ATP + Acetyl-CoA + HCO3- <=> ADP + Orthophosphate + Malonyl-CoA (R00742, EC 6.4.1.2). Catalysed by acetyl-CoA carboxylase, biotin carboxylase subunit: SAMN05444156_2415; acetyl-CoA carboxylase carboxyl transferase subunit alpha: SAMN05444156_3164; acetyl-CoA carboxylase carboxyl transferase subunit beta: SAMN05444156_3167; acetyl-CoA carboxylase biotin carboxyl carrier protein: SAMN05444156_2414.
  Succinate <=> Succinyl-CoA. ATP + Succinate + CoA <=> ADP + Orthophosphate + Succinyl-CoA (R00405, EC 6.2.1.5). Catalysed by succinyl-CoA synthetase alpha subunit: SAMN05444156_2029; succinyl-CoA synthetase beta subunit: SAMN05444156_2028.
